Organism: Arabidopsis thaliana
Source: PlantRegMap
Method: promoter scan with the factor's binding motif, no further support

Genes with the motif in their promoter (1585):
3BETAHSD/D1, A/N-InvD, AAC2, AAE14, AAE18, AAE5, ABCE1, ABCE3, ABCG32, ABCG34, ABCG4, ACD5, ACP5, ACR11, ACX2, ADAP, ADR1-L1, ADS2, AER, AGL26, AGL52, AGP17, AGT, ALG12, AMT1;4,
ANT1, APPR6, AQI, ARC3, ARFC1, ARI12, ARP6, ARV1, ASA1, ASA2, ASHH1, AT-HSFA7B, AT1G01100, AT1G01250, AT1G01670, AT1G01930, AT1G01940, AT1G02060, AT1G02150, AT1G02180, AT1G02190, AT1G02405, AT1G02410, AT1G02620, AT1G03140,
AT1G03180, AT1G03290, AT1G03650, AT1G03890, AT1G04910, AT1G04930, AT1G05280, AT1G05350, AT1G06002, AT1G06515, AT1G06630, AT1G06900, AT1G06960, AT1G07470, AT1G07820, AT1G07830, AT1G07840, AT1G07990, AT1G08220, AT1G08400, AT1G08410, AT1G09110, AT1G09483, AT1G09520, AT1G09730,
AT1G10300, AT1G10530, AT1G11125, AT1G11220, AT1G11520, AT1G11630, AT1G11710, AT1G11740, AT1G11990, AT1G12020, AT1G12180, AT1G12230, AT1G12290, AT1G13650, AT1G13810, AT1G14230, AT1G14640, AT1G14686, AT1G14780, AT1G15125, AT1G15165, AT1G15175, AT1G15530, AT1G15790, AT1G15830,
AT1G16220, AT1G16570, AT1G17150, AT1G17520, AT1G17670, AT1G17850, AT1G18460, AT1G18485, AT1G18540, AT1G19025, AT1G19260, AT1G19290, AT1G19460, AT1G19490, AT1G19620, AT1G19660, AT1G20300, AT1G20490, AT1G21000, AT1G21160, AT1G21660, AT1G22080, AT1G22651, AT1G22882, AT1G23280,
AT1G23465, AT1G23600, AT1G23680, AT1G23935, AT1G23950, AT1G23970, AT1G24290, AT1G24360, AT1G24577, AT1G26300, AT1G26470, AT1G27008, AT1G27090, AT1G27420, AT1G27430, AT1G27470, AT1G27480, AT1G27752, AT1G27860, AT1G27870, AT1G28080, AT1G28500, AT1G28530, AT1G28760, AT1G28940,
AT1G29320, AT1G29355, AT1G29680, AT1G30755, AT1G30910, AT1G31150, AT1G31760, AT1G31835, AT1G31840, AT1G32010, AT1G32225, AT1G32290, AT1G32520, AT1G32690, AT1G33710, AT1G33840, AT1G33860, AT1G33940, AT1G34010, AT1G34150, AT1G35170, AT1G35617, AT1G35900, AT1G36070, AT1G36078,
AT1G36150, AT1G36675, AT1G36730, AT1G36732, AT1G37000, AT1G37162, AT1G38950, AT1G43310, AT1G43580, AT1G43624, AT1G44080, AT1G44920, AT1G44990, AT1G45015, AT1G45100, AT1G45163, AT1G46696, AT1G47380, AT1G47497, AT1G47915, AT1G48200, AT1G48210, AT1G48230, AT1G48280, AT1G48580,
AT1G48700, AT1G48750, AT1G48950, AT1G49032, AT1G49245, AT1G49380, AT1G50000, AT1G50350, AT1G50740, AT1G51172, AT1G51210, AT1G51370, AT1G51580, AT1G51980, AT1G52300, AT1G52490, AT1G52550, AT1G52660, AT1G53080, AT1G53645, AT1G53780, AT1G54120, AT1G54310, AT1G54355, AT1G54930,
AT1G55000, AT1G55030, AT1G55090, AT1G55365, AT1G55380, AT1G55390, AT1G55535, AT1G55625, AT1G55630, AT1G55675, AT1G56130, AT1G56290, AT1G58220, AT1G60525, AT1G61020, AT1G61540, AT1G61690, AT1G61700, AT1G61880, AT1G61920, AT1G62421, AT1G62422, AT1G62780, AT1G63280, AT1G63300,
AT1G63390, AT1G63400, AT1G63810, AT1G64583, AT1G65032, AT1G65070, AT1G65080, AT1G66250, AT1G66440, AT1G66450, AT1G66650, AT1G66660, AT1G66790, AT1G66800, AT1G67160, AT1G67170, AT1G68200, AT1G68238, AT1G68280, AT1G68340, AT1G68650, AT1G68935, AT1G68980, AT1G69430, AT1G70250,
AT1G70581, AT1G71020, AT1G71235, AT1G71420, AT1G71430, AT1G71490, AT1G71900, AT1G72100, AT1G72130, AT1G72175, AT1G72810, AT1G73325, AT1G73550, AT1G73710, AT1G74120, AT1G74280, AT1G74290, AT1G74330, AT1G74390, AT1G74400, AT1G74770, AT1G74800, AT1G75140, AT1G75370, AT1G76405,
AT1G76960, AT1G76965, AT1G77122, AT1G77200, AT1G77340, AT1G77350, AT1G77370, AT1G77540, AT1G77550, AT1G77770, AT1G78140, AT1G78265, AT1G78280, AT1G78620, AT1G78840, AT1G78915, AT1G79070, AT1G79210, AT1G79220, AT1G79240, AT1G79540, AT1G79780, AT1G79915, AT1G80130, AT1G80550,
AT1G80555, AT1G80720, AT2G01008, AT2G01050, AT2G01300, AT2G01310, AT2G01422, AT2G01554, AT2G01920, AT2G02061, AT2G02835, AT2G02840, AT2G03280, AT2G03320, AT2G04090, AT2G04230, AT2G04235, AT2G04340, AT2G04390, AT2G04790, AT2G05220, AT2G05752, AT2G06000, AT2G06166, AT2G06555,
AT2G06667, AT2G06904, AT2G07213, AT2G07363, AT2G07440, AT2G07521, AT2G07640, AT2G07835, AT2G09840, AT2G10020, AT2G10602, AT2G10921, AT2G11891, AT2G12557, AT2G13440, AT2G13463, AT2G13960, AT2G14247, AT2G14255, AT2G15110, AT2G15170, AT2G15610, AT2G15630, AT2G15670, AT2G16019,
AT2G16020, AT2G16190, AT2G16340, AT2G16490, AT2G17810, AT2G18210, AT2G18465, AT2G18620, AT2G18770, AT2G18917, AT2G19060, AT2G19180, AT2G19280, AT2G19572, AT2G19680, AT2G19730, AT2G19850, AT2G19920, AT2G20270, AT2G20330, AT2G20470, AT2G20635, AT2G20725, AT2G20740, AT2G20784,
AT2G20830, AT2G21090, AT2G21220, AT2G21680, AT2G22030, AT2G22088, AT2G22340, AT2G23348, AT2G24030, AT2G24320, AT2G24513, AT2G24780, AT2G25320, AT2G25520, AT2G26030, AT2G26380, AT2G26790, AT2G26810, AT2G27660, AT2G27720, AT2G28426, AT2G28600, AT2G28920, AT2G29590, AT2G29679,
AT2G29800, AT2G29810, AT2G29830, AT2G29860, AT2G30220, AT2G30650, AT2G32000, AT2G32160, AT2G32170, AT2G32179, AT2G32320, AT2G32360, AT2G33051, AT2G33175, AT2G33180, AT2G34185, AT2G34238, AT2G34240, AT2G34350, AT2G35450, AT2G35460, AT2G35920, AT2G35970, AT2G36090, AT2G36200,
AT2G36580, AT2G36895, AT2G36920, AT2G37580, AT2G37680, AT2G37690, AT2G37730, AT2G38365, AT2G39260, AT2G39270, AT2G39415, AT2G39640, AT2G39782, AT2G39790, AT2G39975, AT2G40095, AT2G40205, AT2G40316, AT2G40450, AT2G41178, AT2G41650, AT2G41780, AT2G42395, AT2G42450, AT2G42480,
AT2G42485, AT2G42720, AT2G42920, AT2G43030, AT2G43460, AT2G43690, AT2G43760, AT2G44175, AT2G44195, AT2G44578, AT2G44630, AT2G44640, AT2G44770, AT2G44820, AT2G45290, AT2G45685, AT2G45930, AT2G45940, AT2G46100, AT2G46230, AT2G46290, AT2G46300, AT2G46420, AT2G47530, AT2G47660,
AT2G47850, AT2G48121, AT3G01142, AT3G01319, AT3G01340, AT3G01345, AT3G01850, AT3G01980, AT3G02080, AT3G02590, AT3G02630, AT3G02650, AT3G03702, AT3G03980, AT3G04560, AT3G04600, AT3G04750, AT3G04850, AT3G04854, AT3G05060, AT3G05070, AT3G05110, AT3G06150, AT3G06340, AT3G06440,
AT3G06470, AT3G06970, AT3G07190, AT3G07565, AT3G08505, AT3G08520, AT3G08600, AT3G08820, AT3G09480, AT3G09490, AT3G09750, AT3G09890, AT3G10060, AT3G10610, AT3G10986, AT3G11250, AT3G11390, AT3G11560, AT3G11591, AT3G11964, AT3G12835, AT3G12965, AT3G13030, AT3G13175, AT3G13190,
AT3G13226, AT3G13229, AT3G13230, AT3G13240, AT3G13275, AT3G13440, AT3G13500, AT3G13630, AT3G13662, AT3G13830, AT3G13882, AT3G14060, AT3G14075, AT3G14330, AT3G14340, AT3G14595, AT3G14670, AT3G14740, AT3G14960, AT3G15111, AT3G15180, AT3G15251, AT3G15290, AT3G15780, AT3G15940,
AT3G16010, AT3G16750, AT3G16760, AT3G17261, AT3G17740, AT3G18150, AT3G18190, AT3G18230, AT3G18350, AT3G18360, AT3G18362, AT3G18530, AT3G18600, AT3G18880, AT3G19002, AT3G19520, AT3G19630, AT3G19740, AT3G19970, AT3G20260, AT3G20270, AT3G20430, AT3G21000, AT3G21295, AT3G21330,
AT3G21660, AT3G21960, AT3G21990, AT3G22121, AT3G22345, AT3G23420, AT3G23750, AT3G23940, AT3G24200, AT3G24506, AT3G24516, AT3G24690, AT3G24840, AT3G24850, AT3G25430, AT3G25460, AT3G25470, AT3G25660, AT3G25805, AT3G26147, AT3G26390, AT3G26470, AT3G26490, AT3G26747, AT3G26870,
AT3G26920, AT3G26922, AT3G27040, AT3G27130, AT3G27865, AT3G28193, AT3G28320, AT3G28410, AT3G28430, AT3G28899, AT3G29036, AT3G29050, AT3G29130, AT3G29644, AT3G29765, AT3G30220, AT3G30370, AT3G30456, AT3G32200, AT3G32896, AT3G32905, AT3G32920, AT3G32930, AT3G33393, AT3G41761,
AT3G42150, AT3G42310, AT3G42630, AT3G43150, AT3G43340, AT3G43432, AT3G43583, AT3G43623, AT3G44006, AT3G44130, AT3G44150, AT3G44240, AT3G44430, AT3G44704, AT3G44770, AT3G44784, AT3G44950, AT3G45040, AT3G45110, AT3G45443, AT3G45580, AT3G45720, AT3G45740, AT3G46050, AT3G46070,
AT3G46080, AT3G46450, AT3G47050, AT3G47380, AT3G47530, AT3G47630, AT3G47830, AT3G47890, AT3G48020, AT3G48237, AT3G48620, AT3G48800, AT3G48810, AT3G49130, AT3G49645, AT3G49990, AT3G50140, AT3G50180, AT3G50190, AT3G50250, AT3G50430, AT3G50540, AT3G50674, AT3G51180, AT3G51265,
AT3G51270, AT3G51530, AT3G51560, AT3G52360, AT3G53690, AT3G53870, AT3G54360, AT3G54363, AT3G54366, AT3G54750, AT3G55590, AT3G55720, AT3G55780, AT3G56130, AT3G56300, AT3G56510, AT3G56670, AT3G56840, AT3G57440, AT3G57450, AT3G57460, AT3G57630, AT3G58130, AT3G59020, AT3G59340,
AT3G59640, AT3G60270, AT3G60300, AT3G60480, AT3G60960, AT3G61105, AT3G61260, AT3G61715, AT3G61825, AT3G62200, AT3G62270, AT3G62360, AT3G62370, AT3G62450, AT3G62560, AT3G62710, AT3G62850, AT4G00005, AT4G00990, AT4G01023, AT4G01200, AT4G01240, AT4G01593, AT4G01897, AT4G01990,
AT4G02210, AT4G02220, AT4G02655, AT4G02740, AT4G02750, AT4G03090, AT4G03405, AT4G03620, AT4G03630, AT4G03635, AT4G04320, AT4G04925, AT4G05170, AT4G05460, AT4G05490, AT4G05497, AT4G06583, AT4G07786, AT4G07932, AT4G08593, AT4G08867, AT4G09649, AT4G09660, AT4G09810, AT4G10060,
AT4G10112, AT4G10596, AT4G10740, AT4G10750, AT4G10800, AT4G10845, AT4G11393, AT4G11800, AT4G11870, AT4G11930, AT4G12005, AT4G12090, AT4G12510, AT4G12640, AT4G12917, AT4G12950, AT4G13130, AT4G14390, AT4G14548, AT4G14820, AT4G14905, AT4G15715, AT4G15730, AT4G15955, AT4G16215,
AT4G16855, AT4G16900, AT4G16915, AT4G17483, AT4G17910, AT4G17998, AT4G18150, AT4G18300, AT4G18580, AT4G18590, AT4G18860, AT4G19130, AT4G19240, AT4G19270, AT4G19380, AT4G19390, AT4G19730, AT4G19770, AT4G19820, AT4G19865, AT4G19870, AT4G19970, AT4G19980, AT4G20030, AT4G20310,
AT4G20530, AT4G20540, AT4G20550, AT4G20560, AT4G20570, AT4G20580, AT4G20590, AT4G20600, AT4G20610, AT4G20620, AT4G20630, AT4G20640, AT4G20670, AT4G20760, AT4G20840, AT4G21250, AT4G21300, AT4G21820, AT4G21903, AT4G22630, AT4G22650, AT4G22760, AT4G23040, AT4G23330, AT4G23500,
AT4G23885, AT4G24231, AT4G24330, AT4G24840, AT4G25660, AT4G25710, AT4G25719, AT4G26310, AT4G26385, AT4G26390, AT4G27050, AT4G27660, AT4G27790, AT4G27852, AT4G28180, AT4G28930, AT4G29410, AT4G29415, AT4G29700, AT4G29850, AT4G29890, AT4G30100, AT4G30310, AT4G30750, AT4G30825,
AT4G31170, AT4G31180, AT4G31760, AT4G31875, AT4G31980, AT4G32670, AT4G32900, AT4G32960, AT4G32970, AT4G33100, AT4G33467, AT4G33960, AT4G34910, AT4G35295, AT4G36140, AT4G36600, AT4G36660, AT4G37409, AT4G37420, AT4G37432, AT4G37950, AT4G38280, AT4G38545, AT4G38550, AT4G38670,
AT4G39060, AT4G39590, AT4G39753, AT5G01010, AT5G01075, AT5G01080, AT5G01200, AT5G01595, AT5G01670, AT5G01910, AT5G02220, AT5G02450, AT5G02700, AT5G02950, AT5G03020, AT5G03100, AT5G03350, AT5G03905, AT5G04047, AT5G04050, AT5G04350, AT5G04790, AT5G04800, AT5G04885, AT5G05113,
AT5G05120, AT5G05420, AT5G05657, AT5G05710, AT5G05910, AT5G06330, AT5G06350, AT5G06490, AT5G06590, AT5G06890, AT5G07890, AT5G08075, AT5G08420, AT5G09210, AT5G09380, AT5G09390, AT5G09445, AT5G09540, AT5G09560, AT5G09830, AT5G10420, AT5G10920, AT5G11240, AT5G11650, AT5G11760,
AT5G12090, AT5G12190, AT5G12910, AT5G14011, AT5G14030, AT5G14150, AT5G14160, AT5G14520, AT5G14990, AT5G14995, AT5G15175, AT5G15220, AT5G15880, AT5G16090, AT5G16235, AT5G16375, AT5G16470, AT5G16740, AT5G16980, AT5G17000, AT5G17080, AT5G17660, AT5G17670, AT5G18005, AT5G18015,
AT5G18260, AT5G18330, AT5G18740, AT5G18748, AT5G18750, AT5G18800, AT5G19025, AT5G19050, AT5G20430, AT5G20840, AT5G20970, AT5G21970, AT5G22070, AT5G22170, AT5G22180, AT5G22340, AT5G22700, AT5G22730, AT5G23411, AT5G23520, AT5G23690, AT5G24050, AT5G24070, AT5G25400, AT5G25550,
AT5G25800, AT5G25990, AT5G26180, AT5G26731, AT5G26749, AT5G26840, AT5G27330, AT5G27460, AT5G27470, AT5G27730, AT5G27860, AT5G27990, AT5G28010, AT5G28262, AT5G28340, AT5G28410, AT5G28560, AT5G28590, AT5G28750, AT5G32613, AT5G33898, AT5G34581, AT5G35290, AT5G35300, AT5G35604,
AT5G35890, AT5G36690, AT5G36780, AT5G37400, AT5G38220, AT5G38370, AT5G38500, AT5G38520, AT5G38890, AT5G38990, AT5G39020, AT5G39030, AT5G39640, AT5G40520, AT5G40530, AT5G40590, AT5G41170, AT5G41265, AT5G41270, AT5G41540, AT5G41590, AT5G41612, AT5G41670, AT5G41690, AT5G41860,
AT5G41940, AT5G42440, AT5G42470, AT5G42635, AT5G43410, AT5G44050, AT5G44090, AT5G44450, AT5G44574, AT5G44710, AT5G44910, AT5G45200, AT5G45210, AT5G46160, AT5G46390, AT5G46630, AT5G46840, AT5G47150, AT5G48040, AT5G48200, AT5G48530, AT5G48575, AT5G48710, AT5G48730, AT5G48980,
AT5G49000, AT5G49040, AT5G50360, AT5G50550, AT5G50650, AT5G50780, AT5G51080, AT5G51490, AT5G51500, AT5G52070, AT5G52180, AT5G52380, AT5G54000, AT5G54550, AT5G55135, AT5G55210, AT5G55640, AT5G55680, AT5G55855, AT5G56900, AT5G56910, AT5G56940, AT5G57345, AT5G57535, AT5G57565,
AT5G57830, AT5G57890, AT5G57950, AT5G58000, AT5G58330, AT5G58340, AT5G58800, AT5G59060, AT5G59070, AT5G59140, AT5G59970, AT5G60030, AT5G60080, AT5G60310, AT5G60730, AT5G61490, AT5G61880, AT5G62240, AT5G62330, AT5G62950, AT5G63370, AT5G63440, AT5G63480, AT5G64170, AT5G64180,
AT5G64400, AT5G65120, AT5G65180, AT5G65340, AT5G65480, AT5G65575, AT5G65609, AT5G65610, AT5G65615, AT5G65880, AT5G66080, AT5G66120, AT5G66150, AT5G66220, AT5G66230, AT5G67245, ATCG00930, ATCG01200, ATDOF4.2, ATE2, ATG2, ATK1, ATL63, ATMRK1, ATP-PRT2,
AtPOT1b, ATPUP13, ATR, ATRPAC42, ATS, ATSIK, ATZW10, AUG2, AUG6, AUR3, BAG6, BGLU44, BLOS1, BRCA2(IV), c-NAD-MDH1, CALS1, Cand6, Cand7, CaS, CCP3, CDC48C, CDKD1;3, CDT1A, CGL1, CHR42,
CHX25, CID9, CINV1, CIPK4, CIPK7, CLE16, CLE43, CLPB4, CNGC11, COAD, COL3, COPT2, COPT3, COV1, cpHsc70-1, CPK17, CPK30, CPK34, Cpn60beta2, CPSF73-I, CRF7, CRF8, CRK24, CRK36, CRSH,
CRY2, CRY3, CSDP1, CSLD3, CW7, CXE13, CXIP4, CYCA1;2, CYP71A19, CYP86A4, CYP89A6, CYP96A5, DABB1, DBR1, DEG15, DER2.1, DES1, DFB, DI19, DMS11, DOF4.3, DOF4.5, DRM3, DSPTP1, EBS1,
ECT11, EDA11, EDA41, eIFiso4G2, EIP9, ELC, emb1427, emb1513, EMB1789, emb2204, EMB2217, EMB2247, EMB2421, EMB2763, EMB2770, EMB2786, EMB3108, EMB3147, EMP1, ERD9, ERF-1, ERF10, ESP3, EXO70D1, EXO70D2,
EYE, FAC19, FBA4, FBS4, FCLY, FD3, FER3, FIB1, FIS1B, FLA13, FPA, FRA1, FRI, FRL2, FUS5, FUS9, G6PD5, GA3OX4, GAF1, GATL2, GDC1, GDPD5, GEM, GFA2, GH9B18,
GIK, GLB1, GLIP6, GLN1.3, GLP5, GLT1, GLYI8, GolS10, GRP23, GS1, GSL05, GSTF10, GSTU13, HAM2, HDA15, HDA7, HDA9, HDG10, HEB1, HEMC, HHP2, HKL3, HO4, HON4, HTR11,
HXK2, HY5, IMPL1, INDH, IQD27, IRE1A, JASON, JAZ4, JAZ8, KAK, KAO2, KCO2, KCS4, KMS2, LAC5, LBA1, LBD1, LBD11, LCD1, LHCB2.1, LHCB6, LLG1, LNO1, LPD1, LRX3,
LSF1, LSM1B, LST8-1, LSU1, LTA3, LYK5, MAA3, MAD1, MAGO, maMYB, MAP1D, MBD6, MBP1, MCM9, MED9, MEE12, MEE21, MEE40, MEE48, MEE50, MEF14, MEF8, MGT7, MHK, MHX,
MIR394a, MIR404, MIR472, MIR777, MIR823, MIR834, MIR849, MKK10, MLO3, MTA, MTHFR1, MYB3R-5, NAC001, NAC004, NAC014, NAC027, NAC063, NAC064, NAC077, NAGS2, NBP35, NDB2, NDF5, NDP1, NDPK2,
NF-YC6, NF-YC7, NHL8, NIG, NIG1, NIH, NMD3, NMT1, NOF1, NP2, NPQ1, NPSN13, NRAMP1, NRAMP2, NRAMP6, NRPA2, NRPB5, NRPB8B, NRT2.5, NSP1, NTMC2T5.1, NTMC2T5.2, NUDT22, NUDT24, OEP7,
OFP12, OFP9, OMR1, ORC1B, ORP2B, ORTHL, OS9, OSB4, OTLD1, OTP43, OTP51, PAB4, PAB7, PABN1, PAKRP1, PAO5, PAP2, PAP23, PD1, PERK12, PGM, PGN, PGP10, PGSIP2, PHB2,
PHF1, PHT4;6, PHYD, PIP2;4, PIPK10, PKP-ALPHA, PLC2, PLDBETA2, PLL1, PLL3, PLSP1, POP4, PP2-A7, PPK1, PPT1, PQL3, PRA1.B2, PRA1.G1, PRMT1A, PRT1, PSD2, PSL4, PTB1, PUM13, PUM14,
PUM20, PUX3, PUX4, PUX5, PWP2, PYL7, PyrD, QS, RAB1C, RABA2c, RALF1, RALFL32, RAN3, RBCS2B, RBL, RBP45B, RBP47B, RCY1, REV3, REV7, RGTA1, RH1, RH20, RH36, RHC2A,
RHS13, RIBA2, RIN4, RLP16, RLP27, RLP55, RMA3, RPA1A, RPL24, RPL24A, RPL27AB, rps15ab, rps2, RPSAb, RPT5B, RTFL7, RUL1, RUS4, RUS5, RUS6, SAF1, SAMBA, SBI1, SBP2, SBP3,
SBT3.5, SCRL7, SDIR1, SDN2, SDR1, SELT, SEN1, SERPIN1, SHOT1, SIB1, SIC, SIGF, SINAT2, SIRB, SK14, SK16, SK18, SKIP3, SMO1-2, SMO2-2, SMP1, SNL1, SOS4, SPHK2, SPL2,
SPX4, SR30, SRS, SSP, STN8, SUC9, SYP132, SYP41, TAFII21, TBL1, TBL11, TBL18, TDP1, THI2.2, THO5, THY-2, Tic20-II, TIFY10B, TIM44-1, TLP6, TMT1, TO2, TOC64-V, TOP3A, TOPP3,
TPK2, TRFL7, TTG1, TUA2, TUA5, ty2, U6-29, UBC32, UBP24, UBQ10, UBQ14, UCC3, UDG4, UGD1, UGT71B6, UGT71C3, UGT75B1, UMAMIT37, UMAMIT38, UMAMIT40, UREF, VCR, VIIIB, VIM1, VIM5,
VPS60.2, WAKL5, WPP3, WYR, XDH2, XPB1, XRCC2, YLMG2, YLS8, ZR3

Regulon: LEP targets
Transcription factor gene: AT5G13910
Family: ERF
Product: Integrase-type DNA-binding superfamily protein
